Thiamine metabolism in Alistipes finegoldii DSM 17242
Subsystem of AGORA2 Alistipes finegoldii DSM 17242, a genome-scale metabolic model of Alistipes finegoldii DSM 17242, version 2.01. It holds 3 reactions and 4 genes.

reaction | equation | compartment | EC | gene rule | PMID
thiamine kinase | ATP + Thiamin -> ADP + H+ + Thiamin monophosphate | cytosol | 2.7.1.89 | - | -
thiamine-phosphate kinase | ATP + Thiamin monophosphate -> ADP + Thiamine diphosphate | cytosol | 2.7.4.16 | g.27343.CDS.115 or g.27343.CDS.1400 | -
thiaminase | H2O + Thiamin -> 4-Amino-5-hydroxymethyl-2-methylpyrimidine + 4-Methyl-5-(2-hydroxyethyl)-thiazole + H+ | cytosol | 3.5.99.2 | g.27343.CDS.2365 or g.27343.CDS.2775 | -